DTDP-L-rhamnose biosynthesis in Arcanobacterium haemolyticum DSM 20595

Class: Carbohydrate biosynthesis. Proteins placed by automatic annotation (unreviewed entries).

Other members. Genes: Arch_0086 (D7BLQ2)
